Metabolic network seed_Seed224324_1 of Aquifex aeolicus (strain VF5): one group of reactions.

- N-Succinyl-L-2,6-diaminoheptanedioate:2-oxoglutarate amino-transferase (rxn03087): 2-oxoglutarate + N-succinyl-(2S,6S)-2,6-diaminopimelate <=> (S)-2-succinylamino-6-oxoheptanedioate + L-glutamate [cytoplasm]
- pyridoxine 5'-phosphate synthase (rxn04070): 3-amino-2-oxopropyl phosphate + 1-deoxy-D-xylulose 5-phosphate => H(+) + pyridoxine 5'-phosphate + phosphate + 2 H2O [cytoplasm]. Genes: peg.997
- L-Phenylalanine:2-oxoglutarate aminotransferase (rxn00493): 2-oxoglutarate + L-phenylalanine <=> 3-phenylpyruvate + L-glutamate [cytoplasm]. Genes: peg.1441
- L-tyrosine:2-oxoglutarate aminotransferase (rxn00527): 2-oxoglutarate + L-tyrosine <=> 3-(4-hydroxyphenyl)pyruvate + L-glutamate [cytoplasm]. Genes: peg.1441
- L-glutamine:D-fructose-6-phosphate isomerase (deaminating) (rxn00555): beta-D-fructose 6-phosphate + L-glutamine <=> alpha-D-glucosamine 6-phosphate + L-glutamate [cytoplasm]. Genes: peg.223
- L-arogenate:2-oxoglutarate aminotransferase (rxn01270): L-aspartate + prephenate <=> oxaloacetate + L-arogenate [cytoplasm]. Genes: peg.1441
- 4-Hydroxy-L-glutamate:2-oxoglutarate aminotransferase (rxn02339): 4-hydroxy-2-oxoglutarate + L-glutamate <=> 2-oxoglutarate + (4S)-4-hydroxy-L-glutamate [cytoplasm]. Genes: peg.1365
- S-Adenosyl-L-methionine:8-amino-7-oxononanoate aminotransferase (rxn02312): (7R,8S)-7,8-diammoniononanoate + S-adenosyl-4-methylsulfanyl-2-oxobutanoate <=> S-adenosyl-L-methionine + (8S)-8-amino-7-oxononanoate [cytoplasm]. Genes: peg.132
- L-Isoleucine:2-oxoglutarate aminotransferase (rxn01575): (S)-3-methyl-2-oxopentanoate + L-glutamate <=> L-isoleucine + 2-oxoglutarate [cytoplasm]. Genes: peg.1118 or peg.1316
- L-Aspartate:2-oxoglutarate aminotransferase (rxn00260): L-aspartate + 2-oxoglutarate <=> oxaloacetate + L-glutamate [cytoplasm]. Genes: peg.1365
- L-Leucine:2-oxoglutarate aminotransferase (rxn00806): L-leucine + 2-oxoglutarate <=> 4-methyl-2-oxopentanoate + L-glutamate [cytoplasm]. Genes: peg.1118 or peg.1316
- N2-Acetyl-L-ornithine:2-oxoglutarate aminotransferase (rxn01637): N-acetyl-L-glutamate 5-semialdehyde + L-glutamate <=> 2-oxoglutarate + N(2)-acetyl-L-ornithine [cytoplasm]. Genes: peg.16
- chorismate:L-glutamine aminotransferase (rxn01257): 4-amino-4-deoxychorismate + L-glutamate <=> chorismate + L-glutamine [cytoplasm]. Genes: peg.400
- 5-Amino-2-oxopentanoate:2-oxoglutarate aminotransferase (rxn02320): 2-oxoglutarate + L-histidinol phosphate <=> 3-(imidazol-4-yl)-2-oxopropyl phosphate + L-glutamate [cytoplasm]. Genes: peg.1441
- L-Valine:2-oxoglutarate aminotransferase (rxn00903): L-valine + 2-oxoglutarate <=> 3-methyl-2-oxobutanoate + L-glutamate [cytoplasm]. Genes: peg.1118 or peg.1316
- LL-2,6-diaminoheptanedioate:2-oxoglutarate aminotransferase (rxn07441): 2-oxoglutarate + (2S,6S)-2,6-diaminopimelate => H(+) + (S)-2,3,4,5-tetrahydrodipicolinate + L-glutamate + H2O [cytoplasm]. Genes: peg.205

Group: Transferases: transferring nitrogenous groups (EC 2.6)
